Organism: Hankyongella ginsenosidimutans W1-2-3, genome GCF_005144965.1 (Alphaproteobacteria); 1 of 5 orthologous groups of one pathway present.

- Apt, Adenine/guanine phosphoribosyltransferases (COG0503; EC 2.4.2.7): E6W36_RS02200 (WP_222873607.1, 178 aa)
Not found in this genome: DeoD (COG0813), XapA (COG0005), HptA (COG0634), Hpt1 (COG2236)

Pathway or system: Purine salvage.
